S-adenosyl-L-methionine biosynthesis in Anaerosporomusa subterranea

Class: Amino-acid biosynthesis. Proteins placed by automatic annotation (unreviewed entries).

Sub-pathway: S-adenosyl-L-methionine from L-methionine
Step 1 of 1: methionine adenosyltransferase (EC 2.5.1.6). Genes: metK (AXX12_03510, A0A154BT80)
  L-methionine + ATP + H2O = S-adenosyl-L-methionine + phosphate + diphosphate [RHEA:21080]
